Protoporphyrin-IX biosynthesis in Niastella yeongjuensis

Class: Porphyrin-containing compound metabolism. Proteins placed by automatic annotation (unreviewed entries).

Sub-pathway: 5-aminolevulinate from L-glutamyl-tRNA(Glu)
Step 1 of 2: glutamyl-tRNA reductase (EC 1.2.1.70). Genes: hemA (A4H97_05935, A0A1V9ELQ8)
  (S)-4-amino-5-oxopentanoate + tRNA(Glu) + NADP(+) = L-glutamyl-tRNA(Glu) + NADPH + H(+) [RHEA:12344]
Step 2 of 2: glutamate-1-semialdehyde 2,1-aminomutase (EC 5.4.3.8). Genes: hemL (A4H97_05905, A0A1V9ELM7)
  (S)-4-amino-5-oxopentanoate = 5-aminolevulinate [RHEA:14265]

Sub-pathway: coproporphyrinogen-III from 5-aminolevulinate
Step 1 of 4: porphobilinogen synthase (EC 4.2.1.24). Genes: A4H97_05910 (A0A1V9ELU6)
  2 5-aminolevulinate = porphobilinogen + 2 H2O + H(+) [RHEA:24064]
Step 4 of 4: uroporphyrinogen decarboxylase (EC 4.1.1.37). Genes: hemE (A4H97_05920, A0A1V9ELN5)
  uroporphyrinogen III + 4 H(+) = coproporphyrinogen III + 4 CO2 [RHEA:19865]

Sub-pathway: protoporphyrinogen-IX from coproporphyrinogen-III (AdoMet route)
Step 1 of 1: coproporphyrinogen dehydrogenase (EC 1.3.98.3). Genes: A4H97_14390 (A0A1V9E3V0)
  coproporphyrinogen III + 2 S-adenosyl-L-methionine = protoporphyrinogen IX + 2 5'-deoxyadenosine + 2 L-methionine + 2 CO2 [RHEA:15425]

Sub-pathway: protoporphyrin-IX from protoporphyrinogen-IX
Step 1 of 1. Genes: A4H97_05945 (A0A1V9ELN4)
  protoporphyrinogen IX + 3 A = protoporphyrin IX + 3 AH2 [RHEA:62000]
